Wybutosine-tRNA(Phe) biosynthesis in Byssothecium circinans

Class: tRNA modification. Proteins placed by automatic annotation (unreviewed entries).

Member: tRNA 4-demethylwyosine synthase (AdoMet-dependent) (EC 4.1.3.44). Genes: CC80DRAFT_446653 (A0A6A5TU13)
  N(1)-methylguanosine(37) in tRNA(Phe) + pyruvate + S-adenosyl-L-methionine = 4-demethylwyosine(37) in tRNA(Phe) + 5'-deoxyadenosine + L-methionine + CO2 + H2O [RHEA:36347]
Member: tRNA(Phe) (4-demethylwyosine(37)-C(7)) aminocarboxypropyltransferase (EC 2.5.1.114). Genes: CC80DRAFT_526114 (A0A6A5TVH4)
  4-demethylwyosine(37) in tRNA(Phe) + S-adenosyl-L-methionine = 4-demethyl-7-[(3S)-3-amino-3-carboxypropyl]wyosine(37) in tRNA(Phe) + S-methyl-5'-thioadenosine + H(+) [RHEA:36355]
Member: tRNA(Phe) {7-[3-amino-3-(methoxycarbonyl)propyl]wyosine(37)-N}-methoxycarbonyltransferase (EC 2.3.1.231); tRNA(Phe) [7-(3-amino-3-carboxypropyl)wyosine(37)-O]-methyltransferase (EC 2.1.1.290). Genes: CC80DRAFT_492681 (A0A6A5TSS9)
  7-[(3S)-(3-amino-3-methoxycarbonyl)propyl]wyosine(37) in tRNA(Phe) + S-adenosyl-L-methionine + CO2 = wybutosine(37) in tRNA(Phe) + S-adenosyl-L-homocysteine + 2 H(+) [RHEA:37119]
  7-[(3S)-3-amino-3-carboxypropyl]wyosine(37) in tRNA(Phe) + S-adenosyl-L-methionine = 7-[(3S)-(3-amino-3-methoxycarbonyl)propyl]wyosine(37) in tRNA(Phe) + S-adenosyl-L-homocysteine [RHEA:36903]
